L-proline biosynthesis in Bicyclus anynana

Class: Amino-acid biosynthesis. Proteins placed by automatic annotation (unreviewed entries).

Sub-pathway: L-glutamate 5-semialdehyde from L-glutamate
Step 2 of 2: glutamate-5-semialdehyde dehydrogenase (EC 1.2.1.41); glutamate 5-kinase (EC 2.7.2.11). Genes: LOC112058082 (A0A6J1P9Q5)
  L-glutamate 5-semialdehyde + phosphate + NADP(+) = L-glutamyl 5-phosphate + NADPH + H(+) [RHEA:19541]
  L-glutamate + ATP = L-glutamyl 5-phosphate + ADP [RHEA:14877]

Sub-pathway: L-glutamate 5-semialdehyde from L-ornithine
Step 1 of 1: ornithine aminotransferase (EC 2.6.1.13). Genes: LOC112044263 (A0A6J1MK22)
  a 2-oxocarboxylate + L-ornithine = L-glutamate 5-semialdehyde + an L-alpha-amino acid [RHEA:13877]

Sub-pathway: L-proline from L-glutamate 5-semialdehyde
Step 1 of 1: pyrroline-5-carboxylate reductase (EC 1.5.1.2). Genes: LOC112044042 (A0A6J1MJD2)
  L-proline + NAD(+) = (S)-1-pyrroline-5-carboxylate + NADH + 2 H(+) [RHEA:14105]
  L-proline + NADP(+) = (S)-1-pyrroline-5-carboxylate + NADPH + 2 H(+) [RHEA:14109]
Step 1 of 1: pyrroline-5-carboxylate reductase (EC 1.5.1.2). Genes: LOC112047172 (A0A6J1MZD2)
  L-proline + NADP(+) = (S)-1-pyrroline-5-carboxylate + NADPH + 2 H(+) [RHEA:14109]
Step 1 of 1: pyrroline-5-carboxylate reductase (EC 1.5.1.2). Genes: LOC112044042 (A0A6J1MRN3)
  L-proline + NADP(+) = (S)-1-pyrroline-5-carboxylate + NADPH + 2 H(+) [RHEA:14109]
  L-proline + NAD(+) = (S)-1-pyrroline-5-carboxylate + NADH + 2 H(+) [RHEA:14105]
